Fatty acid biosynthesis in Lentilactobacillus sunkii DSM 19904

Class: Lipid metabolism. Proteins placed by automatic annotation (unreviewed entries).

Member: beta-ketoacyl-[acyl-carrier-protein] synthase III (EC 2.3.1.180). Genes: fabH (FD17_GL002515, A0A0R1L698)
  malonyl-[ACP] + acetyl-CoA + H(+) = 3-oxobutanoyl-[ACP] + CO2 + CoA [RHEA:12080]
Member: 3-oxoacyl-[acyl-carrier-protein] reductase (EC 1.1.1.100). Genes: FD17_GL002512 (A0A0R1KX23)
  a (3R)-hydroxyacyl-[ACP] + NADP(+) = a 3-oxoacyl-[ACP] + NADPH + H(+) [RHEA:17397]
Member: beta-ketoacyl-[acyl-carrier-protein] synthase I (EC 2.3.1.41); beta-ketoacyl-[acyl-carrier-protein] synthase II (EC 2.3.1.179). Genes: FD17_GL002511 (A0A0R1KXA2)
  a fatty acyl-[ACP] + malonyl-[ACP] + H(+) = a 3-oxoacyl-[ACP] + holo-[ACP] + CO2 [RHEA:22836]
  (9Z)-hexadecenoyl-[ACP] + malonyl-[ACP] + H(+) = 3-oxo-(11Z)-octadecenoyl-[ACP] + holo-[ACP] + CO2 [RHEA:55040]
Other members. Genes: FD17_GL002510 (A0A0R1KY07), acpP (FD17_GL002514, A0A0R1KYJ0), acpP (FD17_GL000065, A0A0R1L293)
